# Quorum sensing - Actinomadura graeca
KEGG pathway agra02024
Organism: Actinomadura graeca (Prokaryotes > Bacteria > Actinomycetota > Actinomadura)
Derived from the reference map by orthology, which does not show that the pathway is active here.
Only part of this genome's gene assignments is listed here.
Class: Cellular Processes > Cellular community - prokaryotes

Genes:
* ribA (AGRA3207_001344): GTP cyclohydrolase II [K01497; EC 3.5.4.25]
* AGRA3207_004516: glutamate decarboxylase [K01580; EC 4.1.1.15]
* AGRA3207_001385: AMP-binding protein [K01897; EC 6.2.1.3]
* AGRA3207_001646: long-chain fatty acid--CoA ligase [K01897; EC 6.2.1.3]
* AGRA3207_002841: acyl-CoA synthetase [K01897; EC 6.2.1.3]
* AGRA3207_006757: long-chain fatty acid--CoA ligase [K01897; EC 6.2.1.3]
* AGRA3207_001797: branched-chain amino acid ABC transporter ATP-binding protein/permease [K01995]
* AGRA3207_003627: ABC transporter ATP-binding protein [K01996]
* AGRA3207_006958: ABC transporter ATP-binding protein [K01996]
* AGRA3207_002697: ABC transporter substrate-binding protein [K01999]
* AGRA3207_006954: branched-chain amino acid ABC transporter substrate-binding protein [K01999]
* AGRA3207_007719: ABC transporter substrate-binding protein [K01999]
* AGRA3207_000506: ABC transporter ATP-binding protein [K02032]
* AGRA3207_005556: ABC transporter substrate-binding protein [K02035]
* AGRA3207_006738: ABC transporter ATP-binding protein [K02052]
* AGRA3207_001913: extracellular solute-binding protein [K02055]
* secA (AGRA3207_002919): preprotein translocase subunit SecA [K03070; EC 7.4.2.8]
* secA2 (AGRA3207_006453): preprotein translocase subunit SecA [K03070; EC 7.4.2.8]
* secE (AGRA3207_004837): preprotein translocase subunit SecE [K03073]
* secG (AGRA3207_000641): preprotein translocase subunit SecG [K03075]
* secY (AGRA3207_004887): preprotein translocase subunit SecY [K03076]
* ffh (AGRA3207_006288): signal recognition particle subunit SRP54 [K03106; EC 3.6.5.4]
* ftsY (AGRA3207_006284): fused signal recognition particle receptor [K03110]
* yajC (AGRA3207_000742): preprotein translocase subunit YajC [K03210]
* yidC (AGRA3207_001441): membrane protein insertase YidC [K03217]
* yidC (AGRA3207_004110): membrane protein insertase YidC [K03217]
* AGRA3207_000798: dipeptide ABC transporter ATP-binding protein [K10823]
* secD (AGRA3207_006537): SecD/SecF fusion protein [K12257]
* AGRA3207_003738: hypothetical protein [K20268]
* AGRA3207_003487: lantibiotic dehydratase [K20483; EC 3.13.2.4]
* AGRA3207_004966: lantibiotic dehydratase [K20483; EC 3.13.2.4]
* AGRA3207_004965: lanthionine synthetase [K20484; EC 3.13.2.4]
